Redox homeostasis > glutathione-based redox regulation > glutathione biosynthesis > gamma-glutamyl:cysteine ligase
Musa acuminata, MapMan bin assignment (PLAZA 5.0)

Identifier: 10.3.1.1
Parent bin: Redox homeostasis > glutathione-based redox regulation > glutathione biosynthesis

Genes assigned to this bin (2):
- Ma10_g23010
- Ma05_g30580
